A KEGG organism pathway
Organism: Sorangium sp. So ce836 (Prokaryotes > Bacteria > Myxococcota > Sorangium)
The steps and any description are KEGG's general ones. This genome's genes are matched to them by orthology.
Only part of this genome's gene assignments is listed here.

## Reaction sequence 1 (genes listed for only part of it)
(1) L-Leucine <=> 4-Methyl-2-oxopentanoate. L-Leucine + 2-Oxoglutarate <=> 4-Methyl-2-oxopentanoate + L-Glutamate (R01090, EC 2.6.1.42). Catalysed by branched-chain amino acid aminotransferase: ilvE_1 (NQZ70_00385), dat_1 (NQZ70_00491), ilvE_2 (NQZ70_07472).
(2) 4-Methyl-2-oxopentanoate + Enzyme N6-(lipoyl)lysine => [Dihydrolipoyllysine-residue (2-methylpropanoyl)transferase] S-(3-methylbutanoyl)dihydrolipoyllysine. 4-Methyl-2-oxopentanoate + Thiamin diphosphate <=> 3-Methyl-1-hydroxybutyl-ThPP + CO2 (R07601, EC 1.2.4.4). Catalysed by 2-oxoisovalerate dehydrogenase E1 component subunit alpha: NQZ70_02057; 2-oxoisovalerate dehydrogenase E1 component subunit beta: bkdA2 (NQZ70_02056). Then: 3-Methyl-1-hydroxybutyl-ThPP + Enzyme N6-(lipoyl)lysine <=> [Dihydrolipoyllysine-residue (2-methylpropanoyl)transferase] S-(3-methylbutanoyl)dihydrolipoyllysine + Thiamin diphosphate (R07602, EC 1.2.4.4). Catalysed by 2-oxoisovalerate dehydrogenase E1 component subunit alpha: NQZ70_02057; 2-oxoisovalerate dehydrogenase E1 component subunit beta: bkdA2.
(3) [Dihydrolipoyllysine-residue (2-methylpropanoyl)transferase] S-(3-methylbutanoyl)dihydrolipoyllysine => 3-Methylbutanoyl-CoA + Enzyme N6-(dihydrolipoyl)lysine. 3-Methylbutanoyl-CoA + Enzyme N6-(dihydrolipoyl)lysine <=> CoA + [Dihydrolipoyllysine-residue (2-methylpropanoyl)transferase] S-(3-methylbutanoyl)dihydrolipoyllysine (R04097, EC 2.3.1.168). Catalysed by 2-oxoisovalerate dehydrogenase E2 component (dihydrolipoyl transacylase): aceF (NQZ70_08033).
(4) Enzyme N6-(dihydrolipoyl)lysine => Enzyme N6-(lipoyl)lysine. Enzyme N6-(dihydrolipoyl)lysine + NAD+ <=> Enzyme N6-(lipoyl)lysine + NADH + H+ (R07618, EC 1.8.1.4). Catalysed by dihydrolipoyl dehydrogenase: pdhD (NQZ70_09334).
(5) From the product of step 3: 3-Methylbutanoyl-CoA => 3-Methylcrotonyl-CoA. 3-Methylbutanoyl-CoA + FAD <=> 3-Methylcrotonyl-CoA + FADH2 (R04095, EC 1.3.8.7). Catalysed by acyl-CoA dehydrogenase: acdA_2 (NQZ70_03652), bbsG (NQZ70_06226).
(6) 3-Methylcrotonyl-CoA => 3-Methylglutaconyl-CoA. Reaction R04138.
(7) 3-Methylglutaconyl-CoA <=> (S)-3-Hydroxy-3-methylglutaryl-CoA. Reaction R02085.
(8) (S)-3-Hydroxy-3-methylglutaryl-CoA => Acetoacetate. (S)-3-Hydroxy-3-methylglutaryl-CoA <=> Acetyl-CoA + Acetoacetate (R01360, EC 4.1.3.4). Catalysed by hydroxymethylglutaryl-CoA lyase: yngG (NQZ70_05520).

## Further reactions
* Propanoyl-CoA => (S)-Methylmalonyl-CoA. ATP + Propanoyl-CoA + HCO3- <=> ADP + Orthophosphate + (S)-Methylmalonyl-CoA (R01859, EC 6.4.1.3). Catalysed by propionyl-CoA carboxylase beta subunit: pccB_3 (NQZ70_08616).
* (R)-Methylmalonyl-CoA <=> Succinyl-CoA (R00833, EC 5.4.99.2). Catalysed by methylmalonyl-CoA mutase: icmF (NQZ70_03491); methylmalonyl-CoA mutase, N-terminal domain: bhbA (NQZ70_08898); methylmalonyl-CoA mutase, C-terminal domain: scpA (NQZ70_02149).
* 3-Methyl-2-oxobutanoic acid + Thiamin diphosphate => 2-Methyl-1-hydroxypropyl-ThPP. 3-Methyl-2-oxobutanoic acid + Thiamin diphosphate <=> 2-Methyl-1-hydroxypropyl-ThPP + CO2 (R07599, EC 1.2.4.4). Catalysed by 2-oxoisovalerate dehydrogenase E1 component subunit alpha: NQZ70_02057; 2-oxoisovalerate dehydrogenase E1 component subunit beta: bkdA2.
* 2-Methyl-1-hydroxypropyl-ThPP + Enzyme N6-(lipoyl)lysine <=> [Dihydrolipoyllysine-residue (2-methylpropanoyl)transferase] S-(2-methylpropanoyl)dihydrolipoyllysine + Thiamin diphosphate (R07600, EC 1.2.4.4). Catalysed by 2-oxoisovalerate dehydrogenase E1 component subunit alpha: NQZ70_02057; 2-oxoisovalerate dehydrogenase E1 component subunit beta: bkdA2.
* (S)-3-Methyl-2-oxopentanoic acid + Thiamin diphosphate => 2-Methyl-1-hydroxybutyl-ThPP. (S)-3-Methyl-2-oxopentanoic acid + Thiamin diphosphate <=> 2-Methyl-1-hydroxybutyl-ThPP + CO2 (R07603, EC 1.2.4.4). Catalysed by 2-oxoisovalerate dehydrogenase E1 component subunit alpha: NQZ70_02057; 2-oxoisovalerate dehydrogenase E1 component subunit beta: bkdA2.
* Enzyme N6-(lipoyl)lysine + 2-Methyl-1-hydroxybutyl-ThPP => [Dihydrolipoyllysine-residue (2-methylpropanoyl)transferase] S-(2-methylbutanoyl)dihydrolipoyllysine + Thiamin diphosphate. 2-Methyl-1-hydroxybutyl-ThPP + Enzyme N6-(lipoyl)lysine <=> [Dihydrolipoyllysine-residue (2-methylpropanoyl)transferase] S-(2-methylbutanoyl)dihydrolipoyllysine + Thiamin diphosphate (R07604, EC 1.2.4.4). Catalysed by 2-oxoisovalerate dehydrogenase E1 component subunit alpha: NQZ70_02057; 2-oxoisovalerate dehydrogenase E1 component subunit beta: bkdA2.
* [Dihydrolipoyllysine-residue (2-methylpropanoyl)transferase] S-(2-methylbutanoyl)dihydrolipoyllysine => (S)-2-Methylbutanoyl-CoA + Enzyme N6-(dihydrolipoyl)lysine. (S)-2-Methylbutanoyl-CoA + Enzyme N6-(dihydrolipoyl)lysine <=> CoA + [Dihydrolipoyllysine-residue (2-methylpropanoyl)transferase] S-(2-methylbutanoyl)dihydrolipoyllysine (R03174, EC 2.3.1.168). Catalysed by 2-oxoisovalerate dehydrogenase E2 component (dihydrolipoyl transacylase): aceF.
* (S)-2-Methylbutanoyl-CoA => 2-Methylbut-2-enoyl-CoA. (S)-2-Methylbutanoyl-CoA + Acceptor <=> 2-Methylbut-2-enoyl-CoA + Reduced acceptor (R03172, EC 1.3.8.7). Catalysed by acyl-CoA dehydrogenase: acdA_2, bbsG.
* 2-Methylbut-2-enoyl-CoA => (2S,3S)-3-Hydroxy-2-methylbutanoyl-CoA. (2S,3S)-3-Hydroxy-2-methylbutanoyl-CoA <=> 2-Methylbut-2-enoyl-CoA + H2O (R04204, EC 4.2.1.17). Catalysed by 3-hydroxyacyl-CoA dehydrogenase / enoyl-CoA hydratase / 3-hydroxybutyryl-CoA epimerase: fadJ (NQZ70_00064); 3-hydroxyacyl-CoA dehydrogenase / enoyl-CoA hydratase / 3-hydroxybutyryl-CoA epimerase / enoyl-CoA isomerase: fadB (NQZ70_10665).
* (2S,3S)-3-Hydroxy-2-methylbutanoyl-CoA <=> 2-Methylacetoacetyl-CoA. (2S,3S)-3-Hydroxy-2-methylbutanoyl-CoA + NAD+ <=> 2-Methylacetoacetyl-CoA + NADH + H+ (R04203, EC 1.1.1.35). Catalysed by 3-hydroxyacyl-CoA dehydrogenase / enoyl-CoA hydratase / 3-hydroxybutyryl-CoA epimerase: fadJ; 3-hydroxyacyl-CoA dehydrogenase / enoyl-CoA hydratase / 3-hydroxybutyryl-CoA epimerase / enoyl-CoA isomerase: fadB.
* 2-Methylacetoacetyl-CoA => Propanoyl-CoA + Acetyl-CoA. Propanoyl-CoA + Acetyl-CoA <=> CoA + 2-Methylacetoacetyl-CoA (R00927, EC 2.3.1.16). Catalysed by acetyl-CoA acyltransferase: fadI (NQZ70_00065), fadA_1 (NQZ70_08903).
* Acetyl-CoA <=> Acetoacetyl-CoA. 2 Acetyl-CoA <=> CoA + Acetoacetyl-CoA (R00238, EC 2.3.1.16, 2.3.1.9). Catalysed by acetyl-CoA C-acetyltransferase: phaA (NQZ70_08465), fadA_2 (NQZ70_09021); acetyl-CoA acyltransferase: fadI, fadA_1.
* Acetyl-CoA + Acetoacetyl-CoA => (S)-3-Hydroxy-3-methylglutaryl-CoA. (S)-3-Hydroxy-3-methylglutaryl-CoA + CoA <=> Acetyl-CoA + H2O + Acetoacetyl-CoA (R01978, EC 2.3.3.10). Catalysed by hydroxymethylglutaryl-CoA synthase: mvaS (NQZ70_07779).
* [Dihydrolipoyllysine-residue (2-methylpropanoyl)transferase] S-(2-methylpropanoyl)dihydrolipoyllysine => 2-Methylpropanoyl-CoA + Enzyme N6-(dihydrolipoyl)lysine. 2-Methylpropanoyl-CoA + Enzyme N6-(dihydrolipoyl)lysine <=> CoA + [Dihydrolipoyllysine-residue (2-methylpropanoyl)transferase] S-(2-methylpropanoyl)dihydrolipoyllysine (R02662, EC 2.3.1.168). Catalysed by 2-oxoisovalerate dehydrogenase E2 component (dihydrolipoyl transacylase): aceF.
* 2-Methylpropanoyl-CoA => 2-Methylprop-2-enoyl-CoA. 2-Methylpropanoyl-CoA + Acceptor <=> 2-Methylprop-2-enoyl-CoA + Reduced acceptor (R02661, EC 1.3.8.7). Catalysed by acyl-CoA dehydrogenase: acdA_2, bbsG.
* 2-Methylprop-2-enoyl-CoA => (S)-3-Hydroxyisobutyryl-CoA. 2-Methylprop-2-enoyl-CoA + H2O <=> (S)-3-Hydroxyisobutyryl-CoA (R04224, EC 4.2.1.17). Catalysed by 3-hydroxyacyl-CoA dehydrogenase / enoyl-CoA hydratase / 3-hydroxybutyryl-CoA epimerase: fadJ; 3-hydroxyacyl-CoA dehydrogenase / enoyl-CoA hydratase / 3-hydroxybutyryl-CoA epimerase / enoyl-CoA isomerase: fadB.
* (S)-Methylmalonate semialdehyde => Methylmalonate. (S)-Methylmalonate semialdehyde + NAD+ + H2O <=> Methylmalonate + NADH + H+ (R03869, EC 1.2.1.3). Catalysed by aldehyde dehydrogenase (NAD+): aldA (NQZ70_06437), betB (NQZ70_10528).
* Methylmalonate => (R)-Methylmalonyl-CoA. Methylmalonate + CoA + ATP <=> (R)-Methylmalonyl-CoA + AMP + Diphosphate (R03383, EC 6.2.1.-). Catalysed by malonyl-CoA/methylmalonyl-CoA synthetase: lcfB_3 (NQZ70_09002).
* 3-Methylcrotonyl-CoA <=> 3-Hydroxyisovaleryl-CoA. 3-Hydroxyisovaleryl-CoA <=> 3-Methylcrotonyl-CoA + H2O (R04137, EC 4.2.1.17). Catalysed by 3-hydroxyacyl-CoA dehydrogenase / enoyl-CoA hydratase / 3-hydroxybutyryl-CoA epimerase: fadJ; 3-hydroxyacyl-CoA dehydrogenase / enoyl-CoA hydratase / 3-hydroxybutyryl-CoA epimerase / enoyl-CoA isomerase: fadB.
* Acetoacetate <=> Acetoacetyl-CoA. Succinyl-CoA + Acetoacetate <=> Succinate + Acetoacetyl-CoA (R00410, EC 2.8.3.5). Catalysed by 3-oxoacid CoA-transferase subunit A: scoA (NQZ70_07196); 3-oxoacid CoA-transferase subunit B: scoB (NQZ70_07197).
* L-Valine <=> 3-Methyl-2-oxobutanoic acid. L-Valine + 2-Oxoglutarate <=> 3-Methyl-2-oxobutanoic acid + L-Glutamate (R01214, EC 2.6.1.42). Catalysed by branched-chain amino acid aminotransferase: ilvE_1, dat_1, ilvE_2.
* 2-Methyl-3-oxopropanoate => Propanoyl-CoA. 2-Methyl-3-oxopropanoate + CoA + NAD+ <=> Propanoyl-CoA + CO2 + NADH + H+ (R00922, EC 1.2.1.27). Catalysed by malonate-semialdehyde dehydrogenase (acetylating) / methylmalonate-semialdehyde dehydrogenase: bauC (NQZ70_05117), mmsA (NQZ70_07787).
* L-Isoleucine <=> (S)-3-Methyl-2-oxopentanoic acid. L-Isoleucine + 2-Oxoglutarate <=> (S)-3-Methyl-2-oxopentanoic acid + L-Glutamate (R02199, EC 2.6.1.42). Catalysed by branched-chain amino acid aminotransferase: ilvE_1, dat_1, ilvE_2.

The pathway described above: Valine, leucine and isoleucine degradation - Sorangium sp. So ce836
KEGG pathway sorg00280
Class: Metabolism > Amino acid metabolism
